Pathway: Photosynthesis - Cyanobium sp. NIES-981
KEGG pathway cyi00195
Organism: Cyanobium sp. NIES-981 (Prokaryotes > Bacteria > Cyanobacteriota > Cyanobium)
Genes are placed on KEGG's reference pathway by orthology. The organism may not use every step.
Class: Metabolism > Energy metabolism

Reactions:
- Plastoquinol + Oxidized plastocyanin => Plastoquinone + Reduced plastocyanin. Plastoquinol + 2 Oxidized plastocyanin + 2 H+ <=> Plastoquinone + 2 Reduced plastocyanin + 4 H+ (R03817, EC 7.1.1.6). Catalysed by cytochrome b6-f complex iron-sulfur subunit: petC (CBM981_1275).
- Plastoquinone + H2O => Plastoquinol + Oxygen. 2 H2O + 2 Plastoquinone + 4 hn <=> Oxygen + 2 Plastoquinol (R09503, EC 1.10.3.9). Catalysed by photosystem II P680 reaction center D1 protein: psbA (CBM981_0737), psbA (CBM981_1035), psbA (CBM981_1920), psbA (CBM981_2941); photosystem II P680 reaction center D2 protein: psbD (CBM981_2675), psbD (CBM981_3130).
- Reduced plastocyanin + Oxidized ferredoxin => Oxidized plastocyanin + Reduced ferredoxin. Reduced plastocyanin + Oxidized ferredoxin + hn <=> Oxidized plastocyanin + Reduced ferredoxin (R09542, EC 1.97.1.12). Catalysed by photosystem I P700 chlorophyll a apoprotein A1: psaA (CBM981_1894); photosystem I P700 chlorophyll a apoprotein A2: psaB (CBM981_1893); photosystem I iron-sulfur center: psaC (CBM981_2270).

Other genes on the map:
- psbB (CBM981_1782): Photosystem II CP47 chlorophyll apoprotein [K02704]
- psbC (CBM981_2676): Photosystem II 44 kDa reaction center protein [K02705]
- psbE (CBM981_2023): Cytochrome b559 subunit alpha [K02707]
- psbF (CBM981_2022): Cytochrome b559 subunit beta [K02708]
- psbH (CBM981_1969): Photosystem II reaction center protein H [K02709]
- psbI (CBM981_1973): Photosystem II reaction center protein I [K02710]
- psbJ (CBM981_2020): Photosystem II reaction center protein J [K02711]
- psbK (CBM981_2001): Photosystem II reaction center protein K [K02712]
- psbL (CBM981_2021): Photosystem II reaction center protein L [K02713]
- psbM (CBM981_1780): Photosystem II reaction center protein M [K02714]
- psbO (CBM981_1926): Photosystem II manganese-stabilizing polypeptide [K02716]
- CBM981_1167: PsbP [K02717]
- psbT (CBM981_1783): Photosystem II reaction center protein T [K02718]
- psbU (CBM981_3100): Photosystem II 12 kDa extrinsic protein [K02719]
- psbV (CBM981_2797): Cytochrome c-550 [K02720]
- psbX (CBM981_2982): Photosystem II reaction center X protein [K02722]
- psbY (CBM981_1142): Photosystem II protein Y [K02723]
- psbZ (CBM981_2341): Photosystem II reaction center protein Z [K02724]
- psb (CBM981_0809): Photosystem II lipoprotein Psb27 [K08902]
- psb (CBM981_0657): Photosystem II reaction center Psb28 protein [K08903]
- psaD (CBM981_1829): Photosystem I reaction center subunit II [K02692]
- psaE (CBM981_1744): Photosystem I reaction center subunit IV [K02693]
- psaF (CBM981_1269): Photosystem I reaction center subunit III [K02694]
- psaI (CBM981_1888): Photosystem I reaction center subunit VIII [K02696]
- psaJ (CBM981_1270): Photosystem I reaction center subunit IX [K02697]
- psaK (CBM981_0465): Photosystem I reaction center subunit PsaK [K02698]
- psaL (CBM981_1889): Photosystem I reaction center subunit XI [K02699]
- psaM (CBM981_0858): Photosystem I reaction center subunit XII [K02700]
- petA (CBM981_1276): Apocytochrome f [K02634]
- petB (CBM981_1765): Cytochrome b6 [K02635]
- petD (CBM981_1764): Cytochrome b6-f complex subunit 4 [K02637]
- petG (CBM981_1245): Cytochrome b6-f complex subunit 5 [K02640]
- petM (CBM981_2669): Cytochrome b6-f complex subunit 7 [K02643]
- petE (CBM981_0768): Plastocyanin [K02638]
- petF (CBM981_0484): Ferredoxin-2 [K02639]
- CBM981_1124: Ferredoxin [K02639]
- petF (CBM981_2799): Ferredoxin [K02639]
- petF (CBM981_2836): Ferredoxin-2 [K02639]
- petH (CBM981_1213): Ferredoxin--NADP reductase [K02641; EC 1.18.1.2]
- CBM981_0133: Cytochrome c6-like [K08906]
- petJ (CBM981_0769): Cytochrome c6 [K08906]
- atpC (CBM981_2823): ATP synthase epsilon chain [K02114]
- atpD (CBM981_2822): membrane-bound ATP synthase, F1 sector, beta-subunit [K02112; EC 7.1.2.2, 7.2.2.1]
- atpG (CBM981_2838): ATP synthase gamma chain [K02115]
- atpA (CBM981_2839): F1 sector of membrane-bound ATP synthase, alpha subunit [K02111; EC 7.1.2.2, 7.2.2.1]
- atpH (CBM981_2840): ATP synthase subunit delta [K02113]
- atpF (CBM981_2841): ATP synthase subunit b [K02109]
- atpG (CBM981_2842): ATP synthase subunit b' [K02109]
- atpE (CBM981_2843): ATP synthase subunit c [K02110]
- atpB (CBM981_2844): ATP synthase subunit a [K02108]

Modules complete in this genome:
- F-type ATPase, prokaryotes and chloroplasts (M00157)
- Photosystem II (M00161)
- Photosystem I (M00163)
